Folate biosynthesis in Caldimicrobium thiodismutans TF1

Genome GCF_001548275.1 (Thermodesulfobacteriota); 6 of 9 orthologous groups present.

- FolE2, GTP cyclohydrolase II (COG1469; EC 3.5.4.16): THC_RS04260 (WP_082706279.1, 269 aa)
  GTP + H2O = 7,8-dihydroneopterin 3'-triphosphate + formate + H(+)
- NIF3, GTP cyclohydrolase II (COG0327; EC 3.5.4.16): THC_RS04240 (WP_068513800.1, 263 aa)
  GTP + H2O = 7,8-dihydroneopterin 3'-triphosphate + formate + H(+)
- PhoA, Alkaline phosphatase (COG1785; EC 3.1.3.1): THC_RS02380 (WP_068512809.1, 517 aa)
  a phosphate monoester + H2O = an alcohol + phosphate
- FolK, 7,8-dihydro-6-hydroxymethylpterin-pyrophosphokinase (COG0801; EC 2.7.6.3): THC_RS04935 (WP_269447039.1, 161 aa)
  6-hydroxymethyl-7,8-dihydropterin + ATP = (7,8-dihydropterin-6-yl)methyl diphosphate + AMP + H(+)
- FolP, Dihydropteroate synthase (COG0294; EC 2.5.1.15): THC_RS02135 (WP_068512707.1, 283 aa)
  (7,8-dihydropterin-6-yl)methyl diphosphate + 4-aminobenzoate = 7,8-dihydropteroate + diphosphate
- FolC, Folylpolyglutamate synthase/Dihydrofolate synthase (COG0285; EC 6.3.2.12;EC 6.3.2.17): THC_RS02310 (WP_082706239.1, 423 aa)
  7,8-dihydropteroate + L-glutamate + ATP = 7,8-dihydrofolate + ADP + phosphate + H(+); (6S)-5,6,7,8-tetrahydrofolyl-(gamma-L-Glu)(n) + L-glutamate + ATP = (6S)-5,6,7,8-tetrahydrofolyl-(gamma-L-Glu)(n+1) + ADP + phosphate + H(+)
Not found in this genome: FolE (COG0302), FolB (COG1539), FolA (COG0262)
